Organism: Zostera marina
Source: MapMan bin assignment (PLAZA 5.0)

Genes assigned to this bin (1):
- Zosma06g19300

MapMan bin: Protein biosynthesis > organelle machinery > plastidial ribosome > small ribosomal subunit proteome > component psRPS19
Identifier: 17.7.2.2.19
Parent bin: Protein biosynthesis > organelle machinery > plastidial ribosome > small ribosomal subunit proteome
